AMP biosynthesis via salvage pathway in Clostridium muellerianum

Class: Purine metabolism. Proteins placed by automatic annotation (unreviewed entries).

Sub-pathway: AMP from ADP
Step 1 of 1: adenylate kinase (EC 2.7.4.3). Genes: adk (HBE96_12720, A0A7Y0EHF3)
  AMP + ATP = 2 ADP [RHEA:12973]

Sub-pathway: AMP from adenine
Step 1 of 1: adenine phosphoribosyltransferase (EC 2.4.2.7). Genes: apt (HBE96_00555, A0A7Y0HKS2)
  AMP + diphosphate = 5-phospho-alpha-D-ribose 1-diphosphate + adenine [RHEA:16609]
